EMBL GEMs Aliiroseovarius crassostreae CV919 312: Threonine and Lysine Metabolism
Organism: Aliiroseovarius crassostreae CV919 312
13 reactions and 16 genes.
The model file names no subsystems; reactions are grouped by the subsystem or pathway that their identifiers have in BiGG, VMH, KEGG or MetaCyc, so a group may be only a fragment of its pathway.

- L-Aspartate + ATP <-> 4-Phospho-L-aspartate + ADP in the cytosol. Aspartate kinase (EC 2.7.2.4), encoded by WP_055189650.1.
- L-Aspartate 4-semialdehyde + NADP+ + Phosphate <-> 4-Phospho-L-aspartate + H+ + NADPH in the cytosol. Aspartate-semialdehyde dehydrogenase (EC 1.2.1.11), encoded by WP_055187443.1.
- L-Allo-threonine + NADP+ <-> L-2-Amino-3-oxobutanoate + H+ + NADPH in the cytosol. L-allo-threonine dehydrogenase (EC 1.1.1.381), no gene assigned.
- L-Homoserine + NADP+ <-> L-Aspartate 4-semialdehyde + H+ + NADPH in the cytosol. Homoserine dehydrogenase (NADPH) (EC 1.1.1.3), encoded by WP_082392612.1.
- L-Aspartate 4-semialdehyde + Pyruvate -> 2,3-Dihydrodipicolinate + H+ + 2 H2O in the cytosol. Dihydrodipicolinate synthase, encoded by WP_055187360.1 or WP_055187698.1.
- 2,3-Dihydrodipicolinate + H+ + NADPH -> NADP+ + 2,3,4,5-Tetrahydrodipicolinate in the cytosol. Dihydrodipicolinate reductase (NADPH) (EC 1.3.1.26), encoded by dapB.
- H2O + Succinyl-CoA + 2,3,4,5-Tetrahydrodipicolinate -> CoA + N-Succinyl-2-L-amino-6-oxoheptanedioate in the cytosol. Tetrahydrodipicolinate succinylase (EC 2.3.1.117), encoded by WP_055192766.1.
- 2-Oxoglutarate + N-Succinyl-LL-2,6-diaminoheptanedioate <-> L-Glutamate + N-Succinyl-2-L-amino-6-oxoheptanedioate in the cytosol. Succinyldiaminopimelate transaminase (EC 2.6.1.17), encoded by WP_055189324.1 or WP_055190328.1 or WP_055190593.1 or WP_055192979.1.
- ATP + L-Homoserine -> ADP + H+ + O-Phospho-L-homoserine in the cytosol. Homoserine kinase (EC 2.7.1.39), no gene assigned.
- H2O + O-Phospho-L-homoserine -> Phosphate + L-Threonine in the cytosol. Threonine synthase (EC 4.2.3.1), encoded by WP_055189667.1.
- H2O + N-Succinyl-LL-2,6-diaminoheptanedioate -> LL-2,6-Diaminoheptanedioate + Succinate in the cytosol. Succinyl-diaminopimelate desuccinylase (EC 3.5.1.18), encoded by WP_055188174.1 or WP_055192772.1.
- LL-2,6-Diaminoheptanedioate <-> Meso-2,6-Diaminoheptanedioate in the cytosol. Diaminopimelate epimerase (EC 5.1.1.7), encoded by WP_055187256.1.
- Meso-2,6-Diaminoheptanedioate + H+ -> CO2 + L-Lysine in the cytosol. Diaminopimelate decarboxylase (EC 4.1.1.20), encoded by WP_055187471.1.

Genes: WP_055187443.1, WP_055189650.1, WP_055187471.1, WP_055187256.1, dapB, WP_055187360.1, WP_055187698.1, WP_082392612.1, WP_055188174.1, WP_055192772.1, WP_055189324.1, WP_055190328.1, WP_055190593.1, WP_055192979.1, WP_055192766.1, WP_055189667.1